A KEGG organism pathway
Organism: Fusarium venenatum (Eukaryotes > Fungi > Ascomycetes > Sordariomycetes)
Projected from a reference pathway through KEGG orthologs, so not all of it need apply to this organism.

## Reaction sequence 1
1) 2-Oxoglutarate + Acetyl-CoA => (R)-2-Hydroxybutane-1,2,4-tricarboxylate. Acetyl-CoA + H2O + 2-Oxoglutarate <=> (R)-2-Hydroxybutane-1,2,4-tricarboxylate + CoA (R00271, EC 2.3.3.14). Catalysed by homocitrate synthase: FVRRES_07028, FVRRES_10448.
2) (R)-2-Hydroxybutane-1,2,4-tricarboxylate <=> (Z)-But-1-ene-1,2,4-tricarboxylate. (R)-2-Hydroxybutane-1,2,4-tricarboxylate <=> (Z)-But-1-ene-1,2,4-tricarboxylate + H2O (R03444, EC 4.2.1.-). Catalysed by homoaconitase: FVRRES_03638.
3) (Z)-But-1-ene-1,2,4-tricarboxylate <=> Homoisocitrate. Homoisocitrate <=> (Z)-But-1-ene-1,2,4-tricarboxylate + H2O (R04371, EC 4.2.1.36). Catalysed by homoaconitate hydratase: FVRRES_10333.
4) Homoisocitrate <=> 2-Oxoadipate. Homoisocitrate + NAD+ <=> 2-Oxoadipate + CO2 + NADH + H+ (R01934, EC 1.1.1.87). Catalysed by homoisocitrate dehydrogenase: FVRRES_01700.
5) 2-Oxoadipate <=> L-2-Aminoadipate. L-2-Aminoadipate + 2-Oxoglutarate <=> 2-Oxoadipate + L-Glutamate (R01939, EC 2.6.1.39). Catalysed by aromatic amino acid aminotransferase I / 2-aminoadipate transaminase: FVRRES_01575.
6) L-2-Aminoadipate => L-2-Aminoadipate adenylate. L-2-Aminoadipate + ATP <=> L-2-Aminoadipate adenylate + Diphosphate (R03098, EC 1.2.1.95). Catalysed by L-2-aminoadipate reductase: FVRRES_09626.
7) L-2-Aminoadipate adenylate => alpha-Aminoadipoyl-S-acyl enzyme. L-2-Aminoadipate adenylate + Holo-Lys2 <=> alpha-Aminoadipoyl-S-acyl enzyme + AMP (R04863, EC 1.2.1.95). Catalysed by L-2-aminoadipate reductase: FVRRES_09626.
8) alpha-Aminoadipoyl-S-acyl enzyme => L-2-Aminoadipate 6-semialdehyde. alpha-Aminoadipoyl-S-acyl enzyme + NADPH + H+ <=> L-2-Aminoadipate 6-semialdehyde + Holo-Lys2 + NADP+ (R04390, EC 1.2.1.95). Catalysed by L-2-aminoadipate reductase: FVRRES_09626.
9) L-2-Aminoadipate 6-semialdehyde <=> N6-(L-1,3-Dicarboxypropyl)-L-lysine. N6-(L-1,3-Dicarboxypropyl)-L-lysine + NADP+ + H2O <=> L-Glutamate + L-2-Aminoadipate 6-semialdehyde + NADPH + H+ (R02315, EC 1.5.1.10). Catalysed by saccharopine dehydrogenase (NADP+, L-glutamate forming): FVRRES_00498.
10) N6-(L-1,3-Dicarboxypropyl)-L-lysine <=> L-Lysine. N6-(L-1,3-Dicarboxypropyl)-L-lysine + NAD+ + H2O <=> L-Lysine + 2-Oxoglutarate + NADH + H+ (R00715, EC 1.5.1.7). Catalysed by saccharopine dehydrogenase (NAD+, L-lysine forming): FVRRES_10306.

## Further reactions
* L-Aspartate => 4-Phospho-L-aspartate. ATP + L-Aspartate <=> ADP + 4-Phospho-L-aspartate (R00480, EC 2.7.2.4). Catalysed by aspartate kinase: FVRRES_12246.
* 4-Phospho-L-aspartate => L-Aspartate 4-semialdehyde. L-Aspartate 4-semialdehyde + Orthophosphate + NADP+ <=> 4-Phospho-L-aspartate + NADPH + H+ (R02291, EC 1.2.1.11). Catalysed by aspartate-semialdehyde dehydrogenase: FVRRES_05106.
* L-Aspartate 4-semialdehyde => (2S,4S)-4-Hydroxy-2,3,4,5-tetrahydrodipicolinate. L-Aspartate 4-semialdehyde + Pyruvate <=> (2S,4S)-4-Hydroxy-2,3,4,5-tetrahydrodipicolinate + H2O (R10147, EC 4.3.3.7). Catalysed by 4-hydroxy-tetrahydrodipicolinate synthase: FVRRES_06083.
* L-Homoserine <=> L-Aspartate 4-semialdehyde. L-Homoserine + NAD+ <=> L-Aspartate 4-semialdehyde + NADH + H+ (R01773, EC 1.1.1.3). Catalysed by homoserine dehydrogenase: FVRRES_13490.
* L-Homoserine <=> L-Aspartate 4-semialdehyde. L-Homoserine + NADP+ <=> L-Aspartate 4-semialdehyde + NADPH + H+ (R01775, EC 1.1.1.3). Catalysed by homoserine dehydrogenase: FVRRES_13490.

The pathway described above: Lysine biosynthesis - Fusarium venenatum
KEGG pathway fvn00300
Class: Metabolism > Amino acid metabolism

## Modules complete in this genome
* Lysine biosynthesis, AAA pathway, 2-oxoglutarate => 2-aminoadipate => lysine (M00030)
* Lysine biosynthesis, 2-oxoglutarate => 2-oxoadipate (M00433)
